MapMan bin: Redox homeostasis > tocopherol biosynthesis > tyrosine aminotransferase
Species: Malus domestica
Database: MapMan bin assignment (PLAZA 5.0)
Identifier: 10.6.1
Parent bin: Redox homeostasis > tocopherol biosynthesis

Genes assigned to this bin (1):
- MD03G1234800
